A KEGG organism pathway
Organism: Candidatus Cloacimonas acidaminovorans (Prokaryotes > Bacteria > Cloacimonadota > Cloacimonas)
Projected from a reference pathway through KEGG orthologs, so not all of it need apply to this organism.

## Genes
* CLOAM0548: putative transcription-repair coupling factor [K03723; EC 5.6.2.4]
* uvrA (CLOAM0971): ATPase and DNA damage recognition protein of nucleotide excision repair excinuclease UvrABC [K03701]
* uvrB (CLOAM0820): excinulease of nucleotide excision repair, DNA damage recognition component [K03702]
* CLOAM0765: hypothetical protein [K03703]
* CLOAM0791: Excinuclease ABC, C subunit [K03703]
* CLOAM0486: conserved hypothetical protein [K03657; EC 5.6.2.4]
* uvrD (CLOAM0549): Superfamily I DNA and RNA helicases [K03657; EC 5.6.2.4]
* ligA (CLOAM0968): DNA ligase, NAD-dependent [K01972; EC 6.5.1.2]

Name of this pathway: Nucleotide excision repair - Candidatus Cloacimonas acidaminovorans
KEGG pathway caci03420
Class: Genetic Information Processing > Replication and repair
